Peptidoglycan biosynthesis in Salisediminibacterium beveridgei

Class: Cell wall biogenesis. Proteins placed by automatic annotation (unreviewed entries).

Member: D-alanine--D-alanine ligase (EC 6.3.2.4). Genes: ddl (BBEV_1723, A0A1D7QVP0)
  2 D-alanine + ATP = D-alanyl-D-alanine + ADP + phosphate + H(+) [RHEA:11224]
Member: UDP-N-acetylmuramate dehydrogenase (EC 1.3.1.98). Genes: murB (BBEV_1912, A0A1D7QW82)
  UDP-N-acetyl-alpha-D-muramate + NADP(+) = UDP-N-acetyl-3-O-(1-carboxyvinyl)-alpha-D-glucosamine + NADPH + H(+) [RHEA:12248]
Member: glutamate racemase (EC 5.1.1.3). Genes: murI (BBEV_0952, A0A1D7QTG7)
  L-glutamate = D-glutamate [RHEA:12813]
Member: UDP-N-acetylmuramoyl-L-alanine--D-glutamate ligase (EC 6.3.2.9). Genes: murD (BBEV_1914, A0A1D7QW85)
  UDP-N-acetyl-alpha-D-muramoyl-L-alanine + D-glutamate + ATP = UDP-N-acetyl-alpha-D-muramoyl-L-alanyl-D-glutamate + ADP + phosphate + H(+) [RHEA:16429]
Member: UDP-N-acetylglucosamine 1-carboxyvinyltransferase (EC 2.5.1.7). Genes: murA-1 (BBEV_0162, A0A1D7QRC5), murA-2 (BBEV_0210, A0A1D7QRG8)
  phosphoenolpyruvate + UDP-N-acetyl-alpha-D-glucosamine = UDP-N-acetyl-3-O-(1-carboxyvinyl)-alpha-D-glucosamine + phosphate [RHEA:18681]
Member: UDP-N-acetylmuramate--L-alanine ligase (EC 6.3.2.8). Genes: murC (BBEV_0768, A0A1D7QT23)
  UDP-N-acetyl-alpha-D-muramate + L-alanine + ATP = UDP-N-acetyl-alpha-D-muramoyl-L-alanine + ADP + phosphate + H(+) [RHEA:23372]
Member: UDP-N-acetylmuramoyl-L-alanyl-D-glutamate--2,6-diaminopimelate ligase (EC 6.3.2.13). Genes: murE (BBEV_1917, A0A1D7QWC3)
  UDP-N-acetyl-alpha-D-muramoyl-L-alanyl-D-glutamate + meso-2,6-diaminopimelate + ATP = UDP-N-acetyl-alpha-D-muramoyl-L-alanyl-gamma-D-glutamyl-meso-2,6-diaminopimelate + ADP + phosphate + H(+) [RHEA:23676]
Member: UDP-N-acetylmuramoyl-tripeptide--D-alanyl-D-alanine ligase (EC 6.3.2.10). Genes: murF-1 (BBEV_1722, A0A1D7QVN7)
  D-alanyl-D-alanine + UDP-N-acetyl-alpha-D-muramoyl-L-alanyl-gamma-D-glutamyl-meso-2,6-diaminopimelate + ATP = UDP-N-acetyl-alpha-D-muramoyl-L-alanyl-gamma-D-glutamyl-meso-2,6-diaminopimeloyl-D-alanyl-D-alanine + ADP + phosphate + H(+) [RHEA:28374]
Member: phospho-N-acetylmuramoyl-pentapeptide-transferase (EC 2.7.8.13). Genes: mraY (BBEV_1915, A0A1D7QW94)
  UDP-N-acetyl-alpha-D-muramoyl-L-alanyl-gamma-D-glutamyl-meso-2,6-diaminopimeloyl-D-alanyl-D-alanine + di-trans,octa-cis-undecaprenyl phosphate = di-trans,octa-cis-undecaprenyl diphospho-N-acetyl-alpha-D-muramoyl-L-alanyl-D-glutamyl-meso-2,6-diaminopimeloyl-D-alanyl-D-alanine + UMP [RHEA:28386]
Member: undecaprenyldiphospho-muramoylpentapeptide beta-N-acetylglucosaminyltransferase (EC 2.4.1.227). Genes: murG (BBEV_1913, A0A1D7QW79)
  di-trans,octa-cis-undecaprenyl diphospho-N-acetyl-alpha-D-muramoyl-L-alanyl-D-glutamyl-meso-2,6-diaminopimeloyl-D-alanyl-D-alanine + UDP-N-acetyl-alpha-D-glucosamine = di-trans,octa-cis-undecaprenyl diphospho-[N-acetyl-alpha-D-glucosaminyl-(1->4)]-N-acetyl-alpha-D-muramoyl-L-alanyl-D-glutamyl-meso-2,6-diaminopimeloyl-D-alanyl-D-alanine + UDP + H(+) [RHEA:31227]
Other members. Genes: BBEV_1260 (A0A1D7QUH2), pbpB (BBEV_1918, A0A1D7QWD0), dacA (BBEV_3370, A0A1D7R072)
